Organism: Triticum aestivum
Source: MapMan bin assignment (PLAZA 5.0)

Genes assigned to this bin (6):
- LOC123059548 (VAMP-like protein YKT61)
- LOC123062713 (VAMP-like protein YKT61)
- LOC123071531 (VAMP-like protein YKT61)
- LOC123072709 (VAMP-like protein YKT61)
- LOC123080893 (VAMP-like protein YKT61)
- LOC542911 (VAMP-like protein YKT61)

MapMan bin: Vesicle trafficking > post-Golgi trafficking > target membrane fusion > membrane fusion complexes > R-type SNARE longin components > YKT6-group component
Identifier: 22.3.5.1.5.2
Parent bin: Vesicle trafficking > post-Golgi trafficking > target membrane fusion > membrane fusion complexes > R-type SNARE longin components
